Teichoic acid biosynthesis - Hydrogenibacillus sp. N12
KEGG pathway hyi00552
Organism: Hydrogenibacillus sp. N12 (Prokaryotes > Bacteria > Bacilli > Hydrogenibacillus)
Projected from a reference pathway through KEGG orthologs, so not all of it need apply to this organism.
Class: Metabolism > Glycan biosynthesis and metabolism

Teichoic acids (TAs) are a class of cell surface glycopolymers found in the cell wall of Gram-positive bacteria. They are anionic polymers consisting of glycerol phosphate (GroP) or ribitol phosphate (RboP) repeat units linked by phosphodiester bonds. There are two types of teichoic acids: wall teichoic acid (WTA), which is attached to peptidoglycan by a disaccharide linkage unit, and lipoteichoic acid (LTA), which is attached to the plasma membrane by the Glc-DAG anchor. The repat units of both WTA and LTA may further be modified by glycosyl residues and/or D-alanine esters, generating structural variations.

## Reactions
di-trans,poly-cis-Undecaprenyl diphosphate => di-trans,poly-cis-Undecaprenyl phosphate. di-trans,poly-cis-Undecaprenyl diphosphate + H2O <=> di-trans,poly-cis-Undecaprenyl phosphate + Orthophosphate (R05627, EC 3.6.1.27). Catalysed by undecaprenyl-diphosphatase: K2M58_10375.
UDP-N-acetyl-D-glucosamine + di-trans,poly-cis-Undecaprenyl phosphate => N-Acetyl-alpha-D-glucosaminyl-diphospho-ditrans,octacis-undecaprenol. UDP-N-acetyl-D-glucosamine + di-trans,poly-cis-Undecaprenyl phosphate <=> N-Acetyl-alpha-D-glucosaminyl-diphospho-ditrans,octacis-undecaprenol + UMP (R12859, EC 2.7.8.33). Catalysed by UDP-GlcNAc:undecaprenyl-phosphate/decaprenyl-phosphate GlcNAc-1-phosphate transferase: K2M58_11780.
N-Acetyl-alpha-D-glucosaminyl-diphospho-ditrans,octacis-undecaprenol + UDP-N-acetyl-D-mannosamine => N-Acetyl-beta-D-mannosaminyl-(1->4)-N-acetyl-alpha-D-glucosaminyl-diphospho-ditrans,octacis-undecaprenol. UDP-N-acetyl-D-mannosamine + N-Acetyl-alpha-D-glucosaminyl-diphospho-ditrans,octacis-undecaprenol <=> N-Acetyl-beta-D-mannosaminyl-(1->4)-N-acetyl-alpha-D-glucosaminyl-diphospho-ditrans,octacis-undecaprenol + UDP (R06129, EC 2.4.1.187). Catalysed by N-acetylglucosaminyldiphosphoundecaprenol N-acetyl-beta-D-mannosaminyltransferase: K2M58_11785.
UDP-D-glucose + 1,2-Diacyl-sn-glycerol => beta-Glc-DAG. UDP-D-glucose + 1,2-Diacyl-sn-glycerol <=> UDP + beta-Glc-DAG (R12898, EC 2.4.1.315). Catalysed by processive 1,2-diacylglycerol beta-glucosyltransferase: K2M58_01695, K2M58_01785, K2M58_07970, K2M58_09370.
UDP-D-glucose + beta-Glc-DAG => Glc2-DAG. UDP-D-glucose + beta-Glc-DAG <=> UDP + Glc2-DAG (R12899, EC 2.4.1.315). Catalysed by processive 1,2-diacylglycerol beta-glucosyltransferase: K2M58_01695, K2M58_01785, K2M58_07970, K2M58_09370.
Phosphatidylglycerol + Glc2-DAG => GroP-Glc2DAG. Phosphatidylglycerol + Glc2-DAG <=> 1,2-Diacyl-sn-glycerol + GroP-Glc2DAG (R12900, EC 2.7.8.20). Catalysed by lipoteichoic acid synthase: K2M58_05655.
Phosphatidylglycerol + GroP-Glc2DAG => Polyglycerolphosphate lipoteichoic acid. n Phosphatidylglycerol + GroP-Glc2DAG <=> n 1,2-Diacyl-sn-glycerol + Polyglycerolphosphate lipoteichoic acid (R12901). Catalysed by lipoteichoic acid synthase: K2M58_05655.
Phosphatidylglycerol + GroP-Gal-Glc-DAG => Polyglycerolphosphate lipoteichoic acid. n Phosphatidylglycerol + GroP-Gal-Glc-DAG <=> n 1,2-Diacyl-sn-glycerol + Polyglycerolphosphate lipoteichoic acid (R12813). Catalysed by lipoteichoic acid synthase: K2M58_05655.
